L-valine biosynthesis in Candidatus Nitrosocosmicus oleophilus

Class: Amino-acid biosynthesis. Proteins placed by automatic annotation (unreviewed entries).

Sub-pathway: L-valine from pyruvate
Step 1 of 4: acetolactate synthase (EC 2.2.1.6). Genes: ilvH (NMY3_02385, A0A654M217), ilvB (NMY3_02386, A0A654MAT1)
  2 pyruvate + H(+) = (2S)-2-acetolactate + CO2 [RHEA:25249]
Step 2 of 4: ketol-acid reductoisomerase (NADP(+)) (EC 1.1.1.86); ketol-acid reductoisomerase [NAD(P)(+)] (EC 1.1.1.383). Genes: ilvC (NMY3_02532, A0A654M2B0)
  (2R)-2,3-dihydroxy-3-methylbutanoate + NADP(+) = (2S)-2-acetolactate + NADPH + H(+) [RHEA:22068]
  (2R,3R)-2,3-dihydroxy-3-methylpentanoate + NADP(+) = (S)-2-ethyl-2-hydroxy-3-oxobutanoate + NADPH + H(+) [RHEA:13493]
Step 3 of 4: dihydroxy-acid dehydratase (EC 4.2.1.9). Genes: ilvD (NMY3_02285, A0A654MAI0)
  (2R)-2,3-dihydroxy-3-methylbutanoate = 3-methyl-2-oxobutanoate + H2O [RHEA:24809]
  (2R,3R)-2,3-dihydroxy-3-methylpentanoate = (S)-3-methyl-2-oxopentanoate + H2O [RHEA:27694]
Step 4 of 4: branched-chain-amino-acid transaminase (EC 2.6.1.42). Genes: ilvE_2 (NMY3_03365, A0A654M1C9)
  L-leucine + 2-oxoglutarate = 4-methyl-2-oxopentanoate + L-glutamate [RHEA:18321]
  L-valine + 2-oxoglutarate = 3-methyl-2-oxobutanoate + L-glutamate [RHEA:24813]
  L-isoleucine + 2-oxoglutarate = (S)-3-methyl-2-oxopentanoate + L-glutamate [RHEA:24801]
Step 4 of 4: branched-chain-amino-acid transaminase (EC 2.6.1.42). Genes: ilvE_1 (NMY3_00952, A0A654LY04)
  L-valine + 2-oxoglutarate = 3-methyl-2-oxobutanoate + L-glutamate [RHEA:24813]
  L-leucine + 2-oxoglutarate = 4-methyl-2-oxopentanoate + L-glutamate [RHEA:18321]
  L-isoleucine + 2-oxoglutarate = (S)-3-methyl-2-oxopentanoate + L-glutamate [RHEA:24801]
